Organism: Panicum hallii
Source: MapMan bin assignment (PLAZA 5.0)

Genes assigned to this bin (2):
- Pahal.1G002700
- Pahal.3G458432

MapMan bin: RNA biosynthesis > DNA-dependent RNA polymerase (Pol) complexes > Pol III catalytic components > subunit 2
Identifier: 15.1.3.2
Parent bin: RNA biosynthesis > DNA-dependent RNA polymerase (Pol) complexes > Pol III catalytic components
